Amino acids and related molecules in Kushneria marisflavi SW32
Subsystem of EMBL GEMs Kushneria marisflavi SW32, a genome-scale metabolic model of Kushneria marisflavi SW32. It holds 3 reactions and 2 genes.
The model file names no subsystems; reactions are grouped by the subsystem or pathway that their identifiers have in BiGG, VMH, KEGG or MetaCyc, so a group may be only a fragment of its pathway.

- L-Arginine + H2O -> Urea + L Ornithine in the cytosol. Arginase (EC 3.5.3.1), encoded by WP_086901746.1.
- Carbamoyl phosphate + L Ornithine <-> L-Citrulline + H+ + Phosphate in the cytosol. Ornithine carbamoyltransferase (EC 2.1.3.3), no gene assigned.
- L-Glutamate + 3-(Imidazol-4-yl)-2-oxopropyl phosphate -> 2-Oxoglutarate + H+ + L-Histidinol phosphate in the cytosol. Histidinol phosphate transaminase (EC 2.6.1.9), encoded by WP_086900164.1.

Genes: WP_086901746.1, WP_086900164.1